# Cep68
Organism: Rattus norvegicus (translated from human by orthology)
Identifier: D3ZZ61

Regulation collected from pathway and interaction resources:
1. A6JH03 inhibits Cep68 [SIGNOR; PMID 25704143]
2. Nek2l1 inhibits Cep68 [SIGNOR; PMID 25704143]
3. Plk1 inhibits Cep68 [PhosphoSite, REACH, RLIMS-P, SIGNOR, Sparser; PMID 25503564]
4. A0A0G2JSI8 regulates transcription of Cep68 [HTRIdb; PMID 20610535]
5. Foxp3 regulates transcription of Cep68 [HTRIdb; PMID 20554955]